ZNF32: predicted functional interactions
Reactome functional interaction network. Organism: Homo sapiens.

- ZNF32 has a predicted functional interaction (classifier score) with SP5 (0.89), ZBTB11 (0.89), ZBTB22 (0.89), ZBTB24 (0.89), ZBTB41 (0.89), ZBTB48 (0.89), ZFP2 (0.89), ZFP41 (0.89), ZFP57 (0.89), ZFP69 (0.89), ZFP69B (0.89), ZFY (0.89), ZKSCAN1 (0.89), ZKSCAN4 (0.89), ZNF10 (0.89), ZNF100 (0.89), ZNF114 (0.89), ZNF124 (0.89), ZNF165 (0.89), ZNF169 (0.91), ZNF180 (0.89), ZNF181 (0.91), ZNF20 (0.89), ZNF213 (0.88), ZNF221 (0.91), ZNF227 (0.89), ZNF232 (0.89), ZNF248 (0.89), ZNF25 (0.89), ZNF263 (0.89), ZNF266 (0.89), ZNF273 (0.89), ZNF274 (0.88), ZNF275 (0.89), ZNF284 (0.89), ZNF311 (0.89), ZNF316 (0.89), ZNF337 (0.89), ZNF33B (0.89), ZNF341 (0.89), ZNF343 (0.89), ZNF358 (0.89), ZNF382 (0.90), ZNF383 (0.88), ZNF394 (0.91), ZNF397 (0.89), ZNF398 (0.89), ZNF404 (0.89), ZNF408 (0.89), ZNF425 (0.89), ZNF430 (0.89), ZNF436 (0.89), ZNF439 (0.89), ZNF440 (0.89), ZNF449 (0.89), ZNF460 (0.91), ZNF479 (0.89), ZNF486 (0.91), ZNF490 (0.89), ZNF491 (0.89), ZNF492 (0.89), ZNF497 (0.89), ZNF502 (0.89), ZNF506 (0.89), ZNF519 (0.89), ZNF529 (0.89), ZNF550 (0.89), ZNF554 (0.91), ZNF555 (0.89), ZNF556 (0.89), ZNF557 (0.89), ZNF558 (0.89), ZNF559 (0.89), ZNF560 (0.89), ZNF562 (0.89), ZNF564 (0.89), ZNF566 (0.89), ZNF567 (0.89), ZNF575 (0.89), ZNF582 (0.91), ZNF584 (0.89), ZNF587 (0.88), ZNF596 (0.89), ZNF599 (0.89), ZNF613 (0.89), ZNF614 (0.89), ZNF619 (0.89), ZNF620 (0.89), ZNF626 (0.89), ZNF646 (0.89), ZNF648 (0.89), ZNF649 (0.89), ZNF653 (0.89), ZNF660 (0.89), ZNF664 (0.89), ZNF669 (0.89), ZNF670 (0.89), ZNF672 (0.89), ZNF674 (0.89), ZNF676 (0.89), ZNF679 (0.89), ZNF680 (0.89), ZNF682 (0.89), ZNF684 (0.89), ZNF69 (0.89), ZNF692 (0.90), ZNF697 (0.89), ZNF70 (0.89), ZNF705A (0.89), ZNF705G (0.89), ZNF707 (0.89), ZNF713 (0.89), ZNF714 (0.89), ZNF716 (0.89), ZNF718 (0.89), ZNF730 (0.89), ZNF732 (0.89), ZNF736 (0.89), ZNF737 (0.89), ZNF749 (0.89), ZNF75A (0.89), ZNF764 (0.89), ZNF77 (0.89), ZNF778 (0.91), ZNF785 (0.89), ZNF787 (0.89), ZNF79 (0.89), ZNF793 (0.89), ZNF80 (0.89), ZNF829 (0.89), ZNF83 (0.89), ZNF846 (0.89), ZNF875 (0.89), ZNF883 (0.89), ZNF891 (0.89), ZNF98 (0.89), ZSCAN16 (0.89), ZSCAN22 (0.89), ZSCAN29 (0.88), ZSCAN4 (0.88), ZSCAN9 (0.89).